Pentose phosphate pathway in Leucobacter salsicius M1 8
Subsystem of EMBL GEMs Leucobacter salsicius M1 8, a genome-scale metabolic model of Leucobacter salsicius M1 8. It holds 8 reactions and 7 genes.
The model file names no subsystems; reactions are grouped by the subsystem or pathway that their identifiers have in BiGG, VMH, KEGG or MetaCyc, so a group may be only a fragment of its pathway.

1. Glucose 6-phosphate dehydrogenase (G6PDH2r), EC 1.1.1.49
   D-Glucose 6-phosphate + NADP+ <-> 6-phospho-D-glucono-1,5-lactone + H+ + NADPH  (cytosol)
   Genes: WP_017794210.1

2. 6-phosphogluconolactonase (PGL), EC 3.1.1.31
   6-phospho-D-glucono-1,5-lactone + H2O -> 6-Phospho-D-gluconate + H+  (cytosol)
   Genes: WP_017794207.1

3. Phosphogluconate dehydrogenase (GND), EC 1.1.1.44
   6-Phospho-D-gluconate + NADP+ -> CO2 + NADPH + D-Ribulose 5-phosphate  (cytosol)
   Genes: WP_017794208.1

4. Ribulose 5-phosphate 3-epimerase (RPE), EC 5.1.3.1
   D-Ribulose 5-phosphate <-> D-Xylulose 5-phosphate  (cytosol)
   Genes: WP_017794433.1

5. Transketolase (TKT1), EC 2.2.1.1
   Alpha-D-Ribose 5-phosphate + D-Xylulose 5-phosphate <-> Glyceraldehyde 3-phosphate + Sedoheptulose 7-phosphate  (cytosol)
   Genes: WP_083879301.1

6. Transaldolase (TALA), EC 2.2.1.2
   Glyceraldehyde 3-phosphate + Sedoheptulose 7-phosphate <-> D-Erythrose 4-phosphate + D-Fructose 6-phosphate  (cytosol)
   Genes: WP_017794220.1

7. Transketolase (TKT2), EC 2.2.1.1
   D-Erythrose 4-phosphate + D-Xylulose 5-phosphate <-> D-Fructose 6-phosphate + Glyceraldehyde 3-phosphate  (cytosol)
   Genes: WP_083879301.1

8. Ribose-5-phosphate isomerase (RPI), EC 5.3.1.6
   Alpha-D-Ribose 5-phosphate <-> D-Ribulose 5-phosphate  (cytosol)
   Genes: WP_017793857.1